EMBL GEMs Coprothermobacter platensis DSM 11748: Energy Metabolism
Organism: Coprothermobacter platensis DSM 11748
5 reactions and 6 genes.
The model file names no subsystems; reactions are grouped by the subsystem or pathway that their identifiers have in BiGG, VMH, KEGG or MetaCyc, so a group may be only a fragment of its pathway.

1. Quinon:iron(III) oxidoreductase (FERIRDe)
   2 Fe3+ [extracellular space] + Ubiquinol [cytosol] -> 2 Fe2+ [extracellular space] + 2 H+ [extracellular space] + Ubiquinone [cytosol]

2. NADH dehydrogenase (NADHDH)
   3 H+ [cytosol] + NADH [cytosol] + Ubiquinone [cytosol] -> NAD+ [cytosol] + 2 H+ [extracellular space] + Ubiquinol [cytosol]
   Genes: WP_018962525.1 or WP_018962528.1 or WP_018962529.1 or WP_018963218.1 or WP_018963219.1

3. Succinate dehydrogenase cytochrome b (SUCD3)
   FADH2 + Ubiquinone -> FAD + Ubiquinol  (cytosol)
   Genes: WP_018963604.1

4. Ferredoxin NADH linked hydrogenase (HYDFDN)
   3 H+ + NADH + Ferredoxin (reduced form 4:2) -> 2 H2 + NAD+ + Ferredoxin (oxidized form 4:2)  (cytosol)
   Genes: WP_018962525.1 and WP_018962528.1 and WP_018962529.1

5. Ferredoxin NADPH linked hydrogenase (HYDFDN2r)
   2 H2 + NADP+ + Ferredoxin (oxidized form 4:2) <-> 3 H+ + NADPH + Ferredoxin (reduced form 4:2)  (cytosol)
   Genes: WP_018962525.1 and WP_018962528.1 and WP_018962529.1